MapMan bin: Cytoskeleton organisation > nuclear dynamics > nuclear movement > SUN-WIP cytoskeleton-nucleoskeleton-linker complex > outer nuclear envelope component WIP
Species: Avicennia marina
Database: MapMan bin assignment (PLAZA 5.0)
Identifier: 20.4.2.1.2
Parent bin: Cytoskeleton organisation > nuclear dynamics > nuclear movement > SUN-WIP cytoskeleton-nucleoskeleton-linker complex

Genes assigned to this bin (3):
- MSTRG.13045
- MSTRG.14525
- MSTRG.16132
